Organism: Mus musculus (translated from human by orthology)
Evidence: text mining, prediction, high-throughput screens or automatic expansion of pathway diagrams; not curated as such by hand

Text-mined or predicted regulation:
1. Hey1 induces transcription of [this gene product] [ExTRI; PMID 16678790, 19369342]
2. Cebpg (CCAAT/enhancer-binding protein gamma) induces transcription of [this gene product] [ExTRI; PMID 12915572]
3. Fos (Protein c-Fos) induces transcription of [this gene product] [ExTRI, PAZAR, DoRothEA confidence D; PMID 19939924]
4. Hif1a (Hypoxia-inducible factor 1-alpha) regulates transcription of [this gene product] [PAZAR, DoRothEA confidence D; PMID 21447827]
5. Jun (Transcription factor Jun) induces transcription of [this gene product] [ExTRI; PMID 20573831]
6. Myc (Myc proto-oncogene protein) induces transcription of [this gene product] [ExTRI; PMID 20573831]
7. Transcription factors without a cited paper, each regulates transcription of [this gene product]: Bach1, Hhex, Hmbox1, Ikzf1, Jund, Maff, Mafg, Mafk, Mycn, Nr2f6, Pbx2, Rxra, Sox13, Tcf12, Zeb2 [ReMap, DoRothEA confidence D]; Cebpa, Ctcf, E2f1, Ets1, Foxa1, Foxp1, Gata2, Hnf4a, Mitf, Prdm14, Runx1, Sox2, Stat1, Tal1, Tfap2c [PAZAR, DoRothEA confidence D]; Foxp2 [ARACNe-GTEx, ReMap, DoRothEA confidence C]; Gata3 [PAZAR, ReMap, DoRothEA confidence B]; Mxi1 [HOCOMOCO, ReMap, DoRothEA confidence C]

Target: Rbfox2
Identifier: Q8BP71
Protein name: RNA binding protein fox-1 homolog 2